Pathway: Bacterial secretion system - Arthrobacter polaris
KEGG pathway apoa03070
Organism: Arthrobacter polaris (Prokaryotes > Bacteria > Actinomycetota > Arthrobacter)
The steps and any description are KEGG's general ones. This genome's genes are matched to them by orthology.
Only part of this genome's gene assignments is listed here.
Class: Environmental Information Processing > Membrane transport

Genes:
  secA (J0916_10205): preprotein translocase subunit SecA [K03070; EC 7.4.2.8]
  J0916_13245: accessory Sec system translocase SecA2 [K03070; EC 7.4.2.8]
  secD (J0916_07710): preprotein translocase subunit SecD [K03072]
  secE (J0916_12330): preprotein translocase subunit SecE [K03073]
  secF (J0916_07705): preprotein translocase subunit SecF [K03074]
  secG (J0916_06945): preprotein translocase subunit SecG [K03075]
  secY (J0916_12140): preprotein translocase subunit SecY [K03076]
  ffh (J0916_08665): signal recognition particle protein [K03106; EC 3.6.5.4]
  ftsY (J0916_08685): fused signal recognition particle receptor [K03110]
  tatA (J0916_06585): sec-independent protein translocase protein TatA [K03116]
  tatC (J0916_06580): sec-independent protein translocase protein TatC [K03118]
  yidC (J0916_14845): YidC/Oxa1 family membrane protein insertase [K03217]
